Adenosylcobalamin biosynthesis in Hymenobacter rigui

Class: Cofactor biosynthesis. Proteins placed by automatic annotation (unreviewed entries).

Sub-pathway: adenosylcobalamin from cob(II)yrinate a,c-diamide
Step 2 of 7: corrinoid adenosyltransferase (EC 2.5.1.17). Genes: EI291_13845 (A0A428KML4)
  2 cob(II)alamin + reduced [electron-transfer flavoprotein] + 2 ATP = 2 adenosylcob(III)alamin + 2 triphosphate + oxidized [electron-transfer flavoprotein] + 3 H(+) [RHEA:28671]
  2 cob(II)yrinate a,c diamide + reduced [electron-transfer flavoprotein] + 2 ATP = 2 adenosylcob(III)yrinate a,c-diamide + 2 triphosphate + oxidized [electron-transfer flavoprotein] + 3 H(+) [RHEA:11528]
